# Protein homeostasis > protein quality control > ER Quality Control (ERQC) machinery > BiP chaperone system > co-chaperone (ERdj3a)

Organism: Selaginella moellendorffii
Source: MapMan bin assignment (PLAZA 5.0)

Genes assigned to this bin (1):
- SMO347G0184

Identifier: 19.1.1.2.2
Parent bin: Protein homeostasis > protein quality control > ER Quality Control (ERQC) machinery > BiP chaperone system
